2697503.3 (emmamglass/ProbioticsAndWomensHealth): Pentose and glucuronate interconversions
Organism: Virgibacillus doumboii
13 reactions and 18 genes.
The model file names no subsystems; reactions are grouped by the subsystem or pathway that their identifiers have in BiGG, VMH, KEGG or MetaCyc, so a group may be only a fragment of its pathway.
The model names genes by KEGG entries, such as grc:GI584_05290. These are probably homologs, not this organism's own genes.

1. 2,3-cis-polyol(DPN) dehydrogenase (C3-5) (rxn37675_c), EC 1.1.1.9
   Xylitol + NAD <-> D-Lyxulose + NADH + H+  (cytosol)
   Genes: grc:GI584_05290 or pbk:Back11_16580 or sali:L593_05995 or bko:CKF48_05730

2. D-arabinitol:NADP+ oxidoreductase (rxn04941_c), EC 1.1.1.287
   NADP + D-Lyxitol <-> NADPH + H+ + D-Lyxulose  (cytosol)
   Genes: iag:Igag_0313

3. Xylulokinase (rxn32122_c), EC 2.7.1.17
   ATP + D-Lyxulose <-> ADP + H+ + D-Xylulose5-phosphate  (cytosol)
   Genes: far:ABE41_017255

4. 2-Dehydro-3-deoxy-D-gluconate:NAD+ 5-oxidoreductase (rxn01124_c), EC 1.1.1.125, 1.1.1.127
   NAD + 2-keto-3-deoxygluconate <-> 2,5-Diketo-3-deoxy-D-gluconate + NADH + H+  (cytosol)
   Genes: aal:EP13_15050

5. L-Arabinose aldose-ketose-isomerase (rxn15245_c), EC 5.3.1.4
   alpha-L-Arabinose <-> L-Ribulose  (cytosol)
   Genes: pbk:Back11_02040

6. Ribulose Phosphate 3 Epimerase (rxn33862_c), EC 5.-.-.-, 5.1.3.1, 5.1.3.22
   L-ribulose-5-phosphate <-> L-Xylulose 5-phosphate  (cytosol)
   Genes: pcx:LPB68_12180

7. D-xylose:NADP+ 1-oxidoreductase (rxn15188_c), EC 1.1.1.179
   beta-D-Xylose + NADP <-> D-Xylonolactone + NADPH + H+  (cytosol)
   Genes: vne:CFK40_03625

8. D-xylose:NAD+ 1-oxidoreductase (rxn15186_c), EC 1.1.1.121
   NAD + beta-D-Xylose <-> NADH + H+ + D-Xylonolactone  (cytosol)
   Genes: vne:CFK40_03625

9. 2-dehydro-3-deoxy-D-arabinonate hydro-lyase (2,5-dioxopentanoate-forming) (rxn16048_c), EC 4.2.1.141
   2-Dehydro-3-deoxy-D-xylonate -> H2O + 2,5-Dioxopentanoate  (cytosol)
   Genes: pnp:IJ22_43730

10. 2,5-dioxopentanoate:NADP+ 5-oxidoreductase (rxn00196_c), EC 1.2.1.26, 1.2.1.3
   2,5-Dioxopentanoate + H2O + NADP <-> NADPH + 2-Oxoglutarate + 2 H+  (cytosol)
   Genes: csu:CSUB_C0653 or lao:AOX59_05005 or nas:GCU68_19520 or srub:C2R22_01250 or sld:T261_0279

11. GALU (rxn38117_c), EC 2.7.7.9
   UTP + Glucose-1-phosphate <-> PPi + UDP-glucose  (cytosol)
   Genes: vig:BKP57_14815

12. 2-Dehydro-3-Deoxy-D-Pentonate Glycolaldehyde-Lyase (Pyruvate-Forming) (rxn01306_c), EC 4.1.2.28
   2-Dehydro-3-deoxy-D-xylonate <-> Glycolaldehyde + Pyruvate  (cytosol)
   Genes: skl:C7J89_02195

13. D-arabinitol:NADP+ oxidoreductase (rxn15661_c), EC 1.1.1.287
   D-Lyxitol + NADP <-> alpha-D-Ribulose + NADPH + H+  (cytosol)
   Genes: iag:Igag_0313